Purine biosynthesis in Salinimonas sediminis N102

Genome GCF_003429285.1 (Gammaproteobacteria); 16 of 20 orthologous groups present.

- PurF, Glutamine phosphoribosylpyrophosphate amidotransferase (COG0034; EC 2.4.2.14): D0Y50_RS12260 (WP_108568270.1, 505 aa)
  5-phospho-beta-D-ribosylamine + L-glutamate + diphosphate = 5-phospho-alpha-D-ribose 1-diphosphate + L-glutamine + H2O
- PurD, Phosphoribosylamine-glycine ligase (COG0151; EC 6.3.4.13): D0Y50_RS00795 (WP_117315023.1, 429 aa)
  5-phospho-beta-D-ribosylamine + glycine + ATP = N(1)-(5-phospho-beta-D-ribosyl)glycinamide + ADP + phosphate + H(+)
- PurN, Folate-dependent phosphoribosylglycinamide formyltransferase (COG0299; EC 2.1.2.2): D0Y50_RS10840 (WP_108568938.1, 215 aa)
  N(1)-(5-phospho-beta-D-ribosyl)glycinamide + (6R)-10-formyltetrahydrofolate = N(2)-formyl-N(1)-(5-phospho-beta-D-ribosyl)glycinamide + (6S)-5,6,7,8-tetrahydrofolate + H(+)
- PurU, Formyltetrahydrofolate hydrolase (COG0788; EC 3.5.1.10): D0Y50_RS01460 (WP_108565733.1, 284 aa)
  (6R)-10-formyltetrahydrofolate + H2O = (6S)-5,6,7,8-tetrahydrofolate + formate + H(+)
- PurL1, Phosphoribosylformylglycinamidine (FGAM) synthase, synthetase domain (COG0046; EC 6.3.5.3): D0Y50_RS04465 (WP_117315703.1, 1298 aa)
  N(2)-formyl-N(1)-(5-phospho-beta-D-ribosyl)glycinamide + L-glutamine + ATP + H2O = 2-formamido-N(1)-(5-O-phospho-beta-D-ribosyl)acetamidine + L-glutamate + ADP + phosphate + H(+)
- PurL2, Phosphoribosylformylglycinamidine (FGAM) synthase, glutamine amidotransferase domain (COG0047; EC 6.3.5.3): D0Y50_RS04465 (WP_117315703.1, 1298 aa)
  N(2)-formyl-N(1)-(5-phospho-beta-D-ribosyl)glycinamide + L-glutamine + ATP + H2O = 2-formamido-N(1)-(5-O-phospho-beta-D-ribosyl)acetamidine + L-glutamate + ADP + phosphate + H(+)
- PurM, Phosphoribosylaminoimidazole (AIR) synthetase (COG0150; EC 6.3.3.1): D0Y50_RS10835 (WP_108568939.1, 345 aa)
  2-formamido-N(1)-(5-O-phospho-beta-D-ribosyl)acetamidine + ATP = 5-amino-1-(5-phospho-beta-D-ribosyl)imidazole + ADP + phosphate + H(+)
- PurK, Phosphoribosylaminoimidazole carboxylase (NCAIR synthetase) (COG0026; EC 6.3.4.18): D0Y50_RS02030 (WP_108565630.1, 383 aa)
  5-amino-1-(5-phospho-beta-D-ribosyl)imidazole + hydrogencarbonate + ATP = 5-carboxyamino-1-(5-phospho-D-ribosyl)imidazole + ADP + phosphate + 2 H(+)
- PurE, Phosphoribosylcarboxyaminoimidazole (NCAIR) mutase (COG0041; EC 5.4.99.18): D0Y50_RS02025 (WP_108565631.1, 162 aa)
  5-carboxyamino-1-(5-phospho-D-ribosyl)imidazole + H(+) = 5-amino-1-(5-phospho-D-ribosyl)imidazole-4-carboxylate
- PurC, Phosphoribosylaminoimidazole-succinocarboxamide (SAICAR) synthase (COG0152; EC 6.3.2.6): D0Y50_RS10765 (WP_117316946.1, 237 aa)
  5-amino-1-(5-phospho-D-ribosyl)imidazole-4-carboxylate + L-aspartate + ATP = (2S)-2-[5-amino-1-(5-phospho-beta-D-ribosyl)imidazole-4-carboxamido]succinate + ADP + phosphate + 2 H(+)
- PurB, Adenylosuccinate lyase (COG0015; EC 4.3.2.2): D0Y50_RS11075 (WP_117316989.1, 457 aa)
  (1) N(6)-(1,2-dicarboxyethyl)-AMP = fumarate + AMP. (2) (2S)-2-[5-amino-1-(5-phospho-beta-D-ribosyl)imidazole-4-carboxamido]succinate = 5-amino-1-(5-phospho-beta-D-ribosyl)imidazole-4-carboxamide + fumarate
- PurH, Phosphoribosylaminoimidazolecarboxamide formyltransferase (AICAR transformylase) (COG0138; EC 2.1.2.3): D0Y50_RS00805 (WP_117315027.1, 532 aa)
  (6R)-10-formyltetrahydrofolate + 5-amino-1-(5-phospho-beta-D-ribosyl)imidazole-4-carboxamide = 5-formamido-1-(5-phospho-D-ribosyl)imidazole-4-carboxamide + (6S)-5,6,7,8-tetrahydrofolate
- PurA, Adenylosuccinate synthase (COG0104; EC 6.3.4.4): D0Y50_RS02090 (WP_108565620.1, 432 aa)
  IMP + L-aspartate + GTP = N(6)-(1,2-dicarboxyethyl)-AMP + GDP + phosphate + 2 H(+)
- GuaB, IMP dehydrogenase/GMP reductase (COG0516; EC 1.1.1.205): D0Y50_RS13470 (WP_108565996.1, 489 aa)
  IMP + NAD(+) + H2O = XMP + NADH + H(+)
- GuaA1, GMP synthase, glutamine amidotransferase domain (COG0518; EC 6.3.5.2): D0Y50_RS13465 (WP_108565997.1, 525 aa)
  XMP + L-glutamine + ATP + H2O = GMP + L-glutamate + AMP + diphosphate + 2 H(+)
- GuaA2, GMP synthase, PP-ATPase domain/subunit (COG0519; EC 6.3.5.2): D0Y50_RS13465 (WP_108565997.1, 525 aa)
  XMP + L-glutamine + ATP + H2O = GMP + L-glutamate + AMP + diphosphate + 2 H(+)
Not found in this genome: PurT (COG0027), PurS (COG1828), PurP (COG1759), PurO (COG3363)
